Organism: Beta vulgaris subsp. vulgaris
Source: MapMan bin assignment (MapMan store resource 534)

Genes assigned to this bin (11):
bv1_015410_neco, bv7_169280_iwyc, bv1_019870_cmek, bv_005020_qsty, bv3_067390_rgaj, bv1_019860_ssdy, bv8_191670_hekr, bv6_127740_kxfd, bv7_166600_qopt, bv9_214210_tnhh, bv7_169820_jyzt

MapMan bin: Protein homeostasis > proteolysis > serine-type peptidase activities > S8-class protease (subtilisin) families > protease (SBT1)
Identifier: 19.4.2.1.1
Parent bin: Protein homeostasis > proteolysis > serine-type peptidase activities > S8-class protease (subtilisin) families
